Organism: Sinorhizobium meliloti 1021. Proteins placed by automatic annotation (unreviewed entries).

Sub-pathway: L-histidine from 5-phospho-alpha-D-ribose 1-diphosphate
Step 8 of 9: histidinol-phosphatase (EC 3.1.3.15). Genes: SMc04042 (Q92M31)
  L-histidinol phosphate + H2O = L-histidinol + phosphate [RHEA:14465]

Pathway: L-histidine biosynthesis (amino-acid biosynthesis) in Sinorhizobium meliloti 1021.
